Dimethylallyl diphosphate biosynthesis in Pisolithus tinctorius Marx 270

Class: Isoprenoid biosynthesis. Proteins placed by automatic annotation (unreviewed entries).

Sub-pathway: dimethylallyl diphosphate from isopentenyl diphosphate
Step 1 of 1: isopentenyl-diphosphate Delta-isomerase (EC 5.3.3.2). Genes: M404DRAFT_134668 (A0A0C3JGV3)
  isopentenyl diphosphate = dimethylallyl diphosphate [RHEA:23284]
